# Protein biosynthesis > organelle machinery > mitochondrial ribosome > large ribosomal subunit proteome > component mtRPL17

Organism: Brachypodium distachyon
Source: MapMan bin assignment (PLAZA 5.0)

Genes assigned to this bin (2):
- LOC100839075 (50S ribosomal protein L17)
- LOC100841328 (50S ribosomal protein L17)

Identifier: 17.7.1.1.16
Parent bin: Protein biosynthesis > organelle machinery > mitochondrial ribosome > large ribosomal subunit proteome
